(R)-pantothenate biosynthesis in Fervidobacterium ngatamarikiense

Class: Cofactor biosynthesis. Proteins placed by automatic annotation (unreviewed entries).

Sub-pathway: (R)-pantoate from 3-methyl-2-oxobutanoate
Step 1 of 2: 3-methyl-2-oxobutanoate hydroxymethyltransferase (EC 2.1.2.11). Genes: panB (JM64_06750, A0A172T3U1)
  (6R)-5,10-methylene-5,6,7,8-tetrahydrofolate + 3-methyl-2-oxobutanoate + H2O = 2-dehydropantoate + (6S)-5,6,7,8-tetrahydrofolate [RHEA:11824]

Sub-pathway: beta-alanine from L-aspartate
Step 1 of 1: aspartate 1-decarboxylase (EC 4.1.1.11). Genes: panD (JM64_00690, A0A172T1J0)
  L-aspartate + H(+) = beta-alanine + CO2 [RHEA:19497]

Sub-pathway: (R)-pantothenate from (R)-pantoate and beta-alanine
Step 1 of 1: pantoate--beta-alanine ligase (AMP-forming) (EC 6.3.2.1). Genes: panC (JM64_06365, A0A172T3V8)
  (R)-pantoate + beta-alanine + ATP = (R)-pantothenate + AMP + diphosphate + H(+) [RHEA:10912]
